Organism: Triticum aestivum
Source: MapMan bin assignment (PLAZA 5.0)

Genes assigned to this bin (8):
TraesCS3D03G0146800, LOC123056733, LOC123137691, TraesCS2D03G0168400, TraesCS2B03G0237400, LOC123060652, LOC123145034, LOC123127941

MapMan bin: Vesicle trafficking > post-Golgi trafficking > target membrane fusion > membrane fusion complexes > Qb-type SNARE components > Sec20-group component
Identifier: 22.3.5.1.2.5
Parent bin: Vesicle trafficking > post-Golgi trafficking > target membrane fusion > membrane fusion complexes > Qb-type SNARE components
